One subsystem of Gut microbiome atlas model msp_0487, a genome-scale metabolic model of unclassified Clostridiales 5 (metagenomic species pangenome msp_0487): 28 reactions.
The model file names no subsystems; reactions are grouped by the subsystem or pathway that their identifiers have in BiGG, VMH, KEGG or MetaCyc, so a group may be only a fragment of its pathway.

1. S-Adenosyl-L-homocysteine hydrolase, EC 3.3.1.1
   Adenosine + Homocysteine => H2O + S-Adenosyl-homocysteine  (cytosol)

2. S-Adenosyl-L-homocysteine homocysteinylribohydrolase, EC 3.2.2.9
   H2O + S-Adenosyl-homocysteine <=> Adenine + S-Ribosylhomocysteine  (cytosol)

3. 5'-Methylthioadenosine:orthophosphate, EC 2.4.2.28
   Phosphate + H+ + 5-Methylthioadenosine <=> Adenine + methylthioribose-1-phosphate  (cytosol)

4. 5-Methylthio-5-deoxy-D-ribose-1-phosphate ketol-isomerase, EC 5.3.1.23
   methylthioribose-1-phosphate <=> methylthioribulose-1-phosphate  (cytosol)

5. S-Methyl-5-thio-D-ribulose-1-phosphate hydro-lyase, EC 4.2.1.109
   methylthioribulose-1-phosphate => H2O + 2,3-diketo5-methylthio-1-phosphopentane  (cytosol)

6. 2,3-diketo-5-methylthiopentyl-1-phosphate enolase, EC 3.1.3.77
   2,3-diketo5-methylthio-1-phosphopentane <=> H+ + 2-Hydroxy-3-keto-5-methylthiopentenyl-1-phosphate  (cytosol)

7. 2-hydroxy-3-keto-5-methylthiopentenyl-1-phosphate phophatase, EC 3.1.3.77
   H2O + 2-Hydroxy-3-keto-5-methylthiopentenyl-1-phosphate => Phosphate + H+ + 1,2-dihydroxy-3-keto-5-methylthiopentene  (cytosol)

8. 1,2-dihydroxy-5-(methylthio)pent-1-en-3-one:oxygen oxidoreductase, EC 1.13.11.54
   O2 + 1,2-dihydroxy-3-keto-5-methylthiopentene => Formate + H+ + 4-methylthio 2-oxobutyrate  (cytosol)

9. 2-keto-4-methylthiobutyrate transamination, EC 2.6.1.5, 2.6.1.57
   L-Glutamate + 4-methylthio 2-oxobutyrate <=> 2-Oxoglutarate + L-Methionine  (cytosol)

10. L-Cysteine:2-oxoglutarate aminotransferase, EC 2.6.1.3, 2.6.1.1
   2-Oxoglutarate + L-Cysteine <=> L-Glutamate + Mercaptopyruvate  (cytosol)

11. L-Cysteate:2-oxoglutarate aminotransferase, EC 2.6.1.1
   2-Oxoglutarate + L-Cysteate <=> L-Glutamate + 3-Sulfopyruvate  (cytosol)

12. 3-Sulfino-L-alanine:2-oxoglutarate aminotransferase, EC 2.6.1.1
   L-Glutamate + 3-Sulfinopyruvate => 2-Oxoglutarate + 3-Sulfinoalanine  (cytosol)

13. (R)-2-hydroxyacid:NAD+ oxidoreductase, EC 1.1.1.272
   NADH + H+ + 3-Sulfopyruvate => NAD + (2R)-3-Sulfolactate  (cytosol)

14. ATP:L-methione S-adenosyltransferase, EC 2.5.1.6
   H2O + ATP + L-Methionine <=> Phosphate + PPi + S-Adenosyl-L-methionine  (cytosol)

15. S-Adenosyl-L-methionine carboxy-lyase, EC 4.1.1.50
   S-Adenosyl-L-methionine + H+ => CO2 + S-Adenosylmethioninamine  (cytosol)

16. S-Adenosylmethioninamine:putrescine 3-aminopropyltransferase, EC 2.5.1.16
   Putrescine + S-Adenosylmethioninamine => H+ + 5-Methylthioadenosine + Spermidine  (cytosol)

17. S-Adenosylmethioninamine:putrescine 3-aminopropyltransferase, EC 2.5.1.16, 2.5.1.22
   Spermidine + S-Adenosylmethioninamine => H+ + 5-Methylthioadenosine + Spermine  (cytosol)

18. S-Adenosyl-L-methionine:DNA (cytosine-5-)-methyltransferase, EC 2.1.1.37
   S-Adenosyl-L-methionine + DNA cytosine => S-Adenosyl-homocysteine + H+ + DNA 5-methylcytosine  (cytosol)

19. L-Methionine methanethiol-lyase (deaminating), EC 4.4.1.11
   H2O + L-Methionine <=> NH3 + 2-Oxobutyrate + MTTL  (cytosol)

20. serine O-acetyltransferase, EC 2.3.1.30
   Acetyl-CoA + L-Serine => CoA + O-Acetyl-L-serine  (cytosol)

21. O3-Acetyl-L-serine acetate-lyase (adding hydrogen sulfide), EC 2.5.1.47, 2.5.1.65, 4.2.99.8
   H2S + O-Acetyl-L-serine => Acetate + H+ + L-Cysteine  (cytosol)

22. L-Cysteine L-homocysteine-lyase (deaminating), EC 4.1.99.1, 4.4.1.1, 4.4.1.8
   H2O + L-Cysteine => NH3 + Pyruvate + H2S  (cytosol)

23. L-Cystine Lysteine-lyase (deaminating), EC 4.4.1.1, 4.4.1.8
   H2O + L-Cystine <=> NH3 + Pyruvate + Thiocysteine  (cytosol)

24. 3-sulfolactate bisulfite-lyase, EC 4.4.1.24
   3-Sulfolactate <=> Pyruvate + Sulfite  (cytosol)

25. L-Cysteine:oxygen oxidoreductase, EC 1.13.11.20
   O2 + L-Cysteine => H+ + 3-Sulfinoalanine  (cytosol)

26. L-Serine hydro-lyase (deaminating), EC 4.3.1.17
   L-Serine <=> H2O + Dehydroalanine  (cytosol)

27. 5-Methyltetrahydrofolate:L-homocysteine S-methyltransferase, EC 2.1.1.13, 2.1.1.14
   5-Methyltetrahydrofolate + Homocysteine => L-Methionine + Tetrahydrofolate  (cytosol)

28. L-cysteate bisulfite-lyase (deaminating), EC 4.4.1.25
   H2O + L-Cysteate => NH3 + Pyruvate + Sulfite  (cytosol)

Subsystem: Cysteine and methionine metabolism